Clusters of the STRING functional association network
Organism: Mycobacteroides chelonae
Each line gives the genes, then the name.

AKC39014.1, AKC39015.1, AKC41329.1, AKC39017.1, argJ, argB, AKC39020.1, argF, argR, argG, argH, AKC39025.1, AKC39026.1, AKC41331.1, AKC41448.1, argA, AKC39549.1 -> Arginine biosynthetic process, and methylated-DNA-[protein]-cysteine S-methyltransferase activity
AKC39017.1, argJ, argB, AKC39020.1, argF, argR, argG, argH, AKC39025.1, AKC39026.1, AKC41331.1 -> Arginine biosynthesis, and Carboxyl- or carbamoyltransferase activity
AKC39017.1, argJ, argB, AKC39020.1, argF, argR -> Arginine biosynthesis
AKC37713.1, AKC37714.1, fadE31, AKC37716.1, AKC41068.1, fabG_3, AKC37721.1, catJ, gctA, echA8_2, AKC37725.1 -> Mixed, incl. Coenzyme A transferase, and Acyl-CoA dehydrogenase, N-terminal domain
AKC37713.1, AKC37714.1, fadE31, AKC41068.1, fabG_3 -> Acyl-CoA dehydrogenase, N-terminal domain
AKC39306.1, AKC41407.1, AKC39742.1, AKC41586.1, rocD, AKC40205.1, AKC40206.1, AKC40507.1, AKC40508.1, AKC40511.1, AKC41655.1, AKC40514.1, AKC40515.1 -> Mixed, incl. Amino acid permease, and Hydrolase activity, acting on carbon-nitrogen (but not peptide) bonds, in linear amidines
AKC39306.1, AKC41407.1, AKC39742.1, AKC41586.1, rocD, AKC40205.1, AKC40206.1 -> Mixed, incl. Amino acid permease, and Hydrolase activity, acting on carbon-nitrogen (but not peptide) bonds, in linear amidines
AKC40507.1, AKC40508.1, AKC40511.1, AKC41655.1, AKC40514.1, AKC40515.1 -> Mixed, incl. Agmatine deiminase activity, and PucR C-terminal helix-turn-helix domain
AKC37751.1, AKC41078.1, AKC41079.1, AKC37989.1, AKC41236.1, AKC41311.1, AKC39344.1, AKC41418.1, AKC41423.1, AKC39705.1, ung, AKC39707.1, AKC39866.1, AKC41535.1, AKC39867.1, rsgA, AKC41583.1, AKC40504.1, thiD, AKC41656.1, AKC40518.1, AKC40519.1, AKC40520.1, AKC40521.1, thiG, AKC40523.1, AKC41657.1, AKC40524.1 -> Mixed, incl. Thiamine metabolism, and Metalloexopeptidase activity
AKC40504.1, thiD, AKC41656.1, AKC40518.1, AKC40519.1, AKC40520.1, AKC40521.1, thiG, AKC40523.1, AKC41657.1, AKC40524.1 -> Thiamine diphosphate metabolic process, and PA domain
AKC40504.1, thiD, thiG, AKC40523.1, AKC41657.1, AKC40524.1 -> Thiamine diphosphate metabolic process
AKC41656.1, AKC40518.1, AKC40519.1, AKC40520.1, AKC40521.1 -> PA domain, and ATPases associated with a variety of cellular activities
AKC37751.1, AKC41078.1, AKC41079.1, AKC37989.1, AKC41236.1, AKC41311.1, AKC39344.1, AKC41418.1, AKC41423.1, AKC39866.1, AKC41535.1, AKC39867.1, AKC41583.1 -> Mixed, incl. Creatinase/Prolidase N-terminal domain, and Carboxylesterase family
AKC37989.1, AKC41311.1, AKC41423.1, AKC39866.1, AKC41535.1, AKC39867.1, AKC41583.1 -> Mixed, incl. Carboxylesterase family, and GDP metabolic process
AKC37633.1, AKC37634.1, AKC37635.1, AKC37637.1, AKC37638.1, dhbF_1, AKC37640.1, AKC37932.1, fkbP, AKC37981.1, AKC37982.1, AKC37983.1, AKC37984.1, AKC37985.1, AKC41129.1, AKC37986.1, AKC38247.1, AKC38788.1, AKC41283.1, AKC38789.1, AKC41284.1, AKC38898.1, AKC39164.1, AKC39165.1, AKC41376.1, AKC39166.1, AKC39167.1, AKC39168.1, AKC39169.1, AKC39170.1, AKC41377.1, AKC39171.1, AKC41378.1, AKC39172.1, AKC39173.1, AKC39466.1, AKC39467.1, AKC39468.1, glgC_1, AKC41553.1, AKC40011.1, rmlB, AKC40154.1, AKC41609.1, AKC41642.1, rmlA, AKC40595.1, AKC40610.1, AKC41674.1, AKC41696.1, AKC40712.1 -> Mixed, incl. Polysaccharide biosynthetic process, and Glycosyltransferase Family 4
AKC37633.1, AKC37634.1, AKC37635.1, AKC37637.1, AKC37638.1, dhbF_1, AKC37640.1, AKC37981.1, AKC37982.1, AKC37983.1, AKC37984.1, AKC37985.1, AKC41129.1, AKC37986.1, AKC38247.1, AKC38788.1, AKC41283.1, AKC38789.1, AKC41284.1, AKC38898.1, AKC39164.1, AKC39165.1, AKC41376.1, AKC39166.1, AKC39167.1, AKC39168.1, AKC39169.1, AKC39170.1, AKC41377.1, AKC39171.1, AKC41378.1, AKC39172.1, AKC39173.1, glgC_1, AKC41553.1, AKC40011.1, rmlB, AKC40154.1, AKC41609.1, AKC41642.1, rmlA, AKC40595.1, AKC40610.1, AKC41674.1, AKC41696.1, AKC40712.1 -> Mixed, incl. Polysaccharide biosynthetic process, and Glycosyltransferase Family 4
AKC37633.1, AKC37634.1, AKC37635.1, AKC37637.1, AKC37638.1, dhbF_1, AKC37640.1, AKC37981.1, AKC37982.1, AKC37983.1, AKC37984.1, AKC37985.1, AKC41129.1, AKC37986.1, AKC38247.1, AKC38898.1, AKC39164.1, AKC39165.1, AKC41376.1, AKC39166.1, AKC39167.1, AKC39168.1, AKC39169.1, AKC39170.1, AKC41377.1, AKC39171.1, AKC41378.1, AKC39172.1, AKC39173.1, glgC_1, AKC41553.1, AKC40011.1, rmlB, AKC40154.1, AKC41609.1, AKC41642.1, rmlA, AKC40595.1, AKC40610.1, AKC41674.1 -> Mixed, incl. Polysaccharide biosynthetic process, and Glycosyltransferase Family 4
AKC37633.1, AKC37981.1, AKC37982.1, AKC37983.1, AKC37984.1, AKC37985.1, AKC41129.1, AKC37986.1, AKC38247.1, AKC38898.1, AKC39164.1, AKC39165.1, AKC41376.1, AKC39166.1, AKC39167.1, AKC39168.1, AKC39169.1, AKC39170.1, AKC41377.1, AKC39171.1, AKC41378.1, AKC39172.1, AKC39173.1, glgC_1, AKC41553.1, AKC40011.1, rmlB, AKC40154.1, rmlA, AKC40595.1 -> Mixed, incl. O-Antigen nucleotide sugar biosynthesis, and Glycosyltransferase Family 4
AKC37633.1, AKC37981.1, AKC37982.1, AKC37983.1, AKC37984.1, AKC37985.1, AKC41129.1, AKC38247.1, AKC38898.1, AKC39167.1, glgC_1, AKC41553.1, AKC40011.1, rmlB, AKC40154.1, rmlA, AKC40595.1 -> Mixed, incl. dTDP-rhamnose metabolic process, and Glycosyltransferase Family 4
AKC37633.1, AKC38247.1, AKC39167.1, glgC_1, AKC41553.1, AKC40011.1, rmlB, AKC40154.1, rmlA, AKC40595.1 -> dTDP-rhamnose metabolic process, and Pentose and glucuronate interconversions
AKC39167.1, AKC40011.1, rmlB, AKC40154.1, rmlA -> dTDP-rhamnose metabolic process
AKC37721.1, catJ, gctA, echA8_2, AKC37725.1 -> Coenzyme A transferase, and Nitronate monooxygenase
AKC37981.1, AKC37983.1, AKC37984.1, AKC37985.1, AKC41129.1 -> Glycosyltransferase Family 4, and Spore wall
AKC39164.1, AKC39165.1, AKC41376.1, AKC39166.1, AKC39168.1, AKC39169.1, AKC39170.1, AKC41377.1, AKC39171.1, AKC41378.1 -> Mixed, incl. Putative zinc binding domain, and Glycosyltransferase Family 4
AKC39169.1, AKC39170.1, AKC41377.1, AKC39171.1, AKC41378.1 -> Polysaccharide biosynthesis protein, and Glycosyltransferase Family 4
AKC39164.1, AKC39165.1, AKC41376.1, AKC39166.1, AKC39168.1 -> Putative zinc binding domain, and Deacetylase activity
AKC37634.1, AKC37635.1, AKC37637.1, AKC37638.1, dhbF_1, AKC37640.1, AKC41609.1, AKC41642.1 -> Mixed, incl. Phosphorylase superfamily, and Peptidase family M1 domain
AKC37932.1, fkbP, AKC39466.1, AKC39467.1, AKC39468.1 -> Mixed, incl. ER-Phagosome pathway, and Carotenoid biosynthesis
AKC41212.1, AKC41213.1, AKC38487.1, AKC41231.1, AKC38488.1, AKC38489.1, AKC38511.1, AKC39139.1, AKC41369.1, AKC39140.1, AKC39423.1 -> Mixed, incl. DNA integration, and AAA domain
AKC38511.1, AKC39139.1, AKC41369.1, AKC39140.1, AKC39423.1 -> AAA domain, and DNA integration
fabG, AKC40465.1, AKC40466.1, AKC40467.1, AKC40468.1 -> Mixed, incl. Fatty acid transport, and Acyl-CoA dehydrogenase, C-terminal domain
AKC37429.1, AKC37430.1, AKC37653.1, AKC37654.1, AKC37655.1, AKC41059.1, AKC37767.1, AKC41083.1, AKC37769.1, AKC38826.1, AKC38827.1, dapE_1, ybcL, AKC40820.1, AKC40821.1, AKC40822.1 -> Mixed, incl. External side of plasma membrane, and Alcohol dehydrogenase GroES-like domain
AKC38826.1, AKC38827.1, dapE_1, ybcL, AKC40820.1, AKC40821.1, AKC40822.1 -> Mixed, incl. Peptidase family M20/M25/M40, and Antioxidant
AKC37429.1, AKC37430.1, AKC37767.1, AKC41083.1, AKC37769.1 -> Mixed, incl. Domain of unknown function (DUF202), and Zinc-binding dehydrogenase
AKC37581.1, whiB, AKC37804.1, AKC37910.1, AKC38068.1, AKC38069.1, AKC38260.1, AKC38699.1, AKC38760.1, lipA, AKC38762.1, AKC38763.1, AKC38764.1, AKC38765.1, AKC38773.1, AKC38803.1, AKC41290.1, AKC38856.1, AKC38857.1, AKC38858.1, trmI, mpa, dop, pup, AKC41307.1, prcA, AKC38892.1, AKC41308.1, AKC38896.1, pafA, AKC38900.1, AKC38901.1, tatA, AKC41309.1, AKC38903.1, AKC39066.1, AKC39067.1, AKC39068.1, pdtaR, AKC39473.1, AKC39489.1, AKC39639.1, AKC39861.1, AKC39916.1, AKC39917.1, AKC39918.1, AKC39919.1, AKC39920.1, AKC39921.1, AKC39922.1, AKC39923.1, pdtaS, whiB-2, AKC40015.1, whiB-3, AKC41615.1, AKC40343.1, AKC41738.1 -> Mixed, incl. Protein catabolic process, and Dinitrosyl-iron complex binding
AKC37581.1, whiB, AKC37804.1, AKC37910.1, AKC38068.1, AKC38069.1, AKC38260.1, AKC38699.1, AKC38773.1, AKC38803.1, AKC41290.1, AKC38856.1, AKC38857.1, AKC38858.1, trmI, mpa, dop, pup, AKC41307.1, prcA, AKC38892.1, AKC41308.1, AKC38896.1, pafA, AKC38900.1, AKC38901.1, tatA, AKC41309.1, AKC38903.1, AKC39066.1, AKC39067.1, AKC39068.1, pdtaR, AKC39473.1, AKC39489.1, AKC39861.1, AKC39916.1, AKC39917.1, AKC39918.1, AKC39919.1, AKC39920.1, AKC39921.1, AKC39922.1, AKC39923.1, pdtaS, whiB-2, AKC40015.1, whiB-3, AKC41615.1, AKC40343.1, AKC41738.1 -> Mixed, incl. Protein catabolic process, and Dinitrosyl-iron complex binding
AKC37581.1, whiB, AKC37804.1, AKC37910.1, AKC38068.1, AKC38069.1, AKC38699.1, AKC38773.1, AKC38803.1, AKC41290.1, AKC38903.1, AKC39066.1, AKC39067.1, AKC39068.1, pdtaR, AKC39473.1, AKC39489.1, AKC39861.1, AKC39916.1, AKC39917.1, AKC39918.1, AKC39919.1, AKC39920.1, AKC39921.1, AKC39922.1, AKC39923.1, pdtaS, whiB-2, AKC40015.1, whiB-3, AKC41615.1, AKC40343.1, AKC41738.1 -> Mixed, incl. Dinitrosyl-iron complex binding, and ABC1 atypical kinase-like domain
AKC37581.1, whiB, AKC37804.1, AKC37910.1, AKC38068.1, AKC38069.1, AKC38699.1, AKC38773.1, AKC38803.1, AKC41290.1, AKC38903.1, AKC39066.1, AKC39067.1, AKC39068.1, pdtaR, AKC39473.1, AKC39489.1, AKC39861.1, pdtaS, whiB-2, AKC40015.1, whiB-3, AKC41615.1, AKC40343.1, AKC41738.1 -> Mixed, incl. Dinitrosyl-iron complex binding, and Helix_turn_helix, mercury resistance
AKC37581.1, AKC37804.1, AKC37910.1, AKC38068.1, AKC38069.1, AKC38699.1, AKC38773.1, AKC38803.1, AKC41290.1, AKC39473.1, AKC39489.1, AKC41615.1 -> Mostly uncharacterized, incl. Lipid A metabolic process, and Receptor
AKC37804.1, AKC38699.1, AKC38773.1, AKC41290.1, AKC39473.1, AKC39489.1 -> Mixed, incl. Receptor, and Evasion of host immune response
